# Acta2
Organism: Mus musculus (translated from human by orthology)
Identifier: P62737
Protein name: Actin, aortic smooth muscle

Regulation collected from pathway and interaction resources:
1. Prkcd (Protein kinase C delta type) acts on Acta2 [HPRD, PhosphoPoint; PMID 10628374]
2. Tp53 (Cellular tumor antigen p53) activates Acta2 [SPIKE; PMID 17409411]
3. Ttn (Titin) acts on Acta2 [PhosphoPoint, SPIKE; PMID 17145710]
4. Signalling regulators without a cited paper, each acts on Acta2: Chuk, Map3k3 [PhosphoPoint]
5. Signalling regulators without a cited paper, each inhibits Acta2: Elk1, Srf [Wang]
6. Signalling regulators without a cited paper, each activates Acta2: Myocd [Wang]
7. Srf (Serum response factor) induces transcription of Acta2 [ARACNe-GTEx, ExTRI, HTRI, HTRIdb, NTNU.Curated, Pavlidis2021, SIGNOR, DoRothEA confidence D; PMID 12505862, 12530967, 14970199, 15269336, 15576380, 17303098, 18337547, 19269978, 19608972, 20016221, 20093628, 22461426, 24446247]
8. Smad3 (SMAD family member 3) induces transcription of Acta2 [ExTRI, GEREDB, NTNU.Curated, TFactS; PMID 12702545, 15306544, 16858008, 17303001, 19261809, 21990365, 24446247]
9. Klf4 (Krueppel-like factor 4) induces transcription of Acta2 [ExTRI, NTNU.Curated; PMID 16858008, 18511453, 22241174, 23646205]
10. Smad2 (SMAD family member 2) induces transcription of Acta2 [ExTRI, GEREDB, KEGG, NTNU.Curated; PMID 15306544, 17303001, 21990365]
11. Ybx1 (Y-box-binding protein 1) induces transcription of Acta2 [ExTRI, NTNU.Curated; PMID 19261809, 24446247, 24832798]
12. Yy1 (Transcriptional repressor protein YY1) induces transcription of Acta2 [ExTRI, NTNU.Curated; PMID 21169469, 23705901]
13. Barx2 (Homeobox protein BarH-like 2) induces transcription of Acta2 [NTNU.Curated; PMID 19269978]
14. Egr1 (Early growth response protein 1) represses transcription of Acta2 [ExTRI, NTNU.Curated; PMID 19261809]
15. Elk1 (ETS domain-containing protein Elk-1) regulates transcription of Acta2 [DoRothEA-reviews, RegNetwork, TRED, DoRothEA confidence A; PMID 19687146]
16. Foxp3 (Forkhead box protein P3) regulates transcription of Acta2 [HTRIdb; PMID 20554955]
17. Gata4 (Transcription factor GATA-4) induces transcription of Acta2 [Pavlidis2021; PMID 12530967]
18. Hey1 represses transcription of Acta2 [TRRUST, DoRothEA confidence D; PMID 18239137]
19. Hey2 (Hairy/enhancer-of-split related with YRPW motif protein 2) represses transcription of Acta2 [ARACNe-GTEx, TRRUST, DoRothEA confidence A; PMID 18239137]
20. Hmgxb4 represses transcription of Acta2 [Pavlidis2021; PMID 20511232]
21. Hoxb8 (Homeobox protein Hox-B8) represses transcription of Acta2 [GEREDB, SIGNOR; PMID 15886193]
22. Myocd (Myocardin) induces transcription of Acta2 [Pavlidis2021; PMID 20093628]
23. Myod1 (Myoblast determination protein 1) induces transcription of Acta2 [NTNU.Curated; PMID 19269978]
24. Nfe2l3 (Nuclear factor erythroid 2-related factor 3) induces transcription of Acta2 [Pavlidis2021; PMID 20093628]
25. Notch1 (Neurogenic locus notch homolog protein 1) induces transcription of Acta2 [GOA; PMID 20951801]
26. Smad7 (SMAD family member 7) induces transcription of Acta2 [ExTRI, NTNU.Curated; PMID 17303001]
27. Tgfb1 (Transforming growth factor beta-1 proprotein) induces transcription of Acta2 [SIGNOR; PMID 11988769]
28. Tp53 (Cellular tumor antigen p53) regulates transcription of Acta2 [DoRothEA-reviews, HOCOMOCO, JASPAR, DoRothEA confidence A; PMID 18431400]
29. Binding partners, no direction known: Cct5 [HPRD, SPIKE; PMID 11580270, 16189514]; Cfl1 [HINT, HPRD, SPIKE; PMID 11707283, 35271311, 16713569]; Egfr [NetPath, SPIKE; PMID 19531499]; Mrtfb [ELM, LMPID; PMID 14565952]; Myl1 [HPRD, SPIKE; PMID 11707283, 16189514]; Tsc1 [InnateDB, SPIKE; PMID 17355907]